# Phenylalanine, tyrosine and tryptophan biosynthesis - Faecalibacterium duncaniae A2165
KEGG pathway fpra00400
Organism: Faecalibacterium duncaniae A2165 (Prokaryotes > Bacteria > Clostridia > Faecalibacterium)
Genes are placed on KEGG's reference pathway by orthology. The organism may not use every step.
Class: Metabolism > Amino acid metabolism

Shikimate pathway, phosphoenolpyruvate + erythrose-4P => chorismate (module M00022, partly present)
(1) Phosphoenolpyruvate + D-Erythrose 4-phosphate => 2-Dehydro-3-deoxy-D-arabino-heptonate 7-phosphate. Phosphoenolpyruvate + D-Erythrose 4-phosphate + H2O <=> 2-Dehydro-3-deoxy-D-arabino-heptonate 7-phosphate + Orthophosphate (R01826, EC 2.5.1.54). Catalysed by 3-deoxy-7-phosphoheptulonate synthase: aroF (CG447_03750), aroF (CG447_07950).
(2) 2-Dehydro-3-deoxy-D-arabino-heptonate 7-phosphate => 3-Dehydroquinate. 2-Dehydro-3-deoxy-D-arabino-heptonate 7-phosphate <=> 3-Dehydroquinate + Orthophosphate (R03083, EC 4.2.3.4). Catalysed by 3-dehydroquinate synthase: aroB (CG447_07970).
(3) 3-Dehydroquinate <=> 3-Dehydroshikimate. 3-Dehydroquinate <=> 3-Dehydroshikimate + H2O (R03084, EC 4.2.1.10). Catalysed by 3-dehydroquinate dehydratase I: aroD (CG447_07800); 3-dehydroquinate dehydratase II: CG447_07955.
(4) 3-Dehydroshikimate <=> Shikimate. Reaction R02413. No gene is listed for this step.
(5) Shikimate => Shikimate 3-phosphate. Reaction R02412. No gene is listed for this step.
(6) Shikimate 3-phosphate <=> 5-O-(1-Carboxyvinyl)-3-phosphoshikimate. Phosphoenolpyruvate + Shikimate 3-phosphate <=> Orthophosphate + 5-O-(1-Carboxyvinyl)-3-phosphoshikimate (R03460, EC 2.5.1.19). Catalysed by 3-phosphoshikimate 1-carboxyvinyltransferase: aroA (CG447_07945).
(7) 5-O-(1-Carboxyvinyl)-3-phosphoshikimate => Chorismate. 5-O-(1-Carboxyvinyl)-3-phosphoshikimate <=> Chorismate + Orthophosphate (R01714, EC 4.2.3.5). Catalysed by chorismate synthase: CG447_07965.

Phenylalanine biosynthesis, chorismate => phenylpyruvate => phenylalanine (module M00024, partly present)
(1) Chorismate <=> Prephenate (R01715, EC 5.4.99.5). Catalysed by chorismate mutase: CG447_02575; chorismate mutase / prephenate dehydratase: CG447_07975.
(2) Prephenate => Phenylpyruvate. Prephenate <=> Phenylpyruvate + H2O + CO2 (R01373, EC 4.2.1.51). Catalysed by chorismate mutase / prephenate dehydratase: CG447_07975.
(3) Phenylpyruvate <=> L-Phenylalanine. L-Phenylalanine + 2-Oxoglutarate <=> Phenylpyruvate + L-Glutamate (R00694, EC 2.6.1.1, 2.6.1.9). Catalysed by histidinol-phosphate aminotransferase: CG447_06750; aspartate aminotransferase: CG447_07695.

Tyrosine biosynthesis, chorismate => HPP => tyrosine (module M00025, partly present)
(1) Chorismate <=> Prephenate. Reaction R01715 (CG447_02575, CG447_07975), as in step 1 of module M00024.
(2) Prephenate <=> 3-(4-Hydroxyphenyl)pyruvate. Prephenate + NAD+ <=> 3-(4-Hydroxyphenyl)pyruvate + CO2 + NADH + H+ (R01728, EC 1.3.1.12). Catalysed by prephenate dehydrogenase: CG447_07940.
(3) 3-(4-Hydroxyphenyl)pyruvate <=> L-Tyrosine. L-Tyrosine + 2-Oxoglutarate <=> 3-(4-Hydroxyphenyl)pyruvate + L-Glutamate (R00734, EC 2.6.1.1, 2.6.1.9). Catalysed by histidinol-phosphate aminotransferase: CG447_06750; aspartate aminotransferase: CG447_07695.

Further reactions
* L-Arogenate => L-Phenylalanine. L-Arogenate <=> L-Phenylalanine + H2O + CO2 (R00691, EC 4.2.1.51). Catalysed by chorismate mutase / prephenate dehydratase: CG447_07975.
